Organism: Phaseolus vulgaris

Inferred computationally, by protein orthology, from the curated rice pathway; names of forms and residue numbers follow that pathway's proteins.

Steps (the source gives no order; links and order are inferred where one step's product is used by another):

Step 1. transport of OsEGT2 from cytosol to nucleus
Reaction: LOC137823424 [cytosol] → LOC137823424 [nucleoplasm]
Followed by: step 2, step 3, step 4

Step 2. Interaction between OsEGT2 and OsHMT
Reaction: LOC137823424 + LOC137827861 → OsEGT2-OsHMT
Location: nucleoplasm
Where:
  OsEGT2-OsHMT = complex of LOC137823424

Step 3. Interaction between OsEGT2 and OsGXM
Reaction: LOC137823424 + Homologues of OsGXM → OsEGT2-OsGXM
Location: nucleoplasm
Where:
  Homologues of OsGXM = any of GXM3, LOC137834576
  OsEGT2-OsGXM = complex of LOC137823424, Homologues of OsGXM

Step 4. Oligomerization of OsEGT2
Reaction: 8 LOC137823424 → EGT2TF complex
Location: nucleoplasm
Where:
  EGT2TF complex = complex of 8 LOC137823424

Step 5. Expression of OsDrAp2
Outputs: Homologues of OsDrAp2
Location: nucleoplasm
Where:
  Homologues of OsDrAp2 = any of LOC137818150, LOC137834700

Step 6. phosphorylation of OsEGT2
Reaction: LOC137823424 + ATP → ADP + phospho-PHAVU_008G284800g (LOC137823424) + H+
Location: cytosol
Catalyst: CPK3 (CPK13) [plasma membrane], obsolete calcium-dependent protein kinase activity
Where:
  phospho-PHAVU_008G284800g (LOC137823424): with O-phospho-L-serine

Step 7. cell wall loosening by expansins
Reaction: Cell Wall Martix [plant-type cell wall] → XXXG xyloglucan [Golgi lumen] + (1,4-beta-D-glucan) [plant-type cell wall]
Catalyst: Homologues of OsEXPA3 [extracellular region], structural constituent of cell wall
Where:
  XXXG xyloglucan = XXXG xylogulcan
  Homologues of OsEXPA3 = any of OsEXPA3 (LOC137816247), OsEXPA3 (EXPA17)

Step 8. Expression of OsEGT1
Outputs: OsEGT1 (LOC137816407)
Location: nucleoplasm

Members (sub-pathways included) (22): APX1, CPK13, CSD1, CSD2, EXPA17, FSD2, FSD3, GXM3, LOC137811451, LOC137812682, LOC137816247, LOC137816407, LOC137818150, LOC137821378, LOC137822634, LOC137823424, LOC137827861, LOC137830030, LOC137834576, LOC137834700, PHAVU_007G1354001g, RBOHB
Oryza sativa Japonica Group genes: CPK13, CPK5, RBOHE, RBOHF

These steps make up the pathway: Root angle formation: elongation and curvature response
Plant Reactome R-PVU-9916190; GO: gravitropism (GO:0009630)

Part of: Root gravitropism
Sub-pathways:
- Reactive oxygen species (ROS) homeostasis